L-histidine degradation into L-glutamate in Paenarthrobacter nitroguajacolicus

Class: Amino-acid degradation. Proteins placed by automatic annotation (unreviewed entries).

Sub-pathway: N-formimidoyl-L-glutamate from L-histidine
Step 1 of 3: histidine ammonia-lyase (EC 4.3.1.3). Genes: hutH (FQP90_15470, A0A558GVP7)
  L-histidine = trans-urocanate + NH4(+) [RHEA:21232]
Step 2 of 3: urocanate hydratase (EC 4.2.1.49). Genes: hutU (FQP90_15475, A0A558GVQ9)
  4-imidazolone-5-propanoate = trans-urocanate + H2O [RHEA:13101]
Step 3 of 3: imidazolonepropionase (EC 3.5.2.7). Genes: hutI (FQP90_16060, A0A558GUV3)
  4-imidazolone-5-propanoate + H2O = N-formimidoyl-L-glutamate [RHEA:23660]

Sub-pathway: L-glutamate from N-formimidoyl-L-glutamate (hydrolase route)
Step 1 of 1: formimidoylglutamase (EC 3.5.3.8). Genes: hutG (FQP90_15445, A0A558GVP5)
  N-formimidoyl-L-glutamate + H2O = formamide + L-glutamate [RHEA:22492]
